One subsystem of EMBL GEMs Agrococcus jejuensis DSM 22002, a genome-scale metabolic model of Agrococcus jejuensis DSM 22002: 9 reactions and 5 genes.
The model file names no subsystems; reactions are grouped by the subsystem or pathway that their identifiers have in BiGG, VMH, KEGG or MetaCyc, so a group may be only a fragment of its pathway.

reaction | equation | compartment | EC | gene rule | PMID
Aldehyde dehydrogenase  propanal  NAD | H2O + NAD+ + Propanal -> 2 H+ + NADH + Propionate (n-C3:0) | cytosol | - | WP_092504769.1 | -
Aldehyde dehydrogenase  aminoacetaldehyde  NAD | H2O + NAD+ + Aminoacetaldehyde -> Glycine + H+ + NADH | cytosol | - | WP_092504769.1 | -
Aldehyde dehydrogenase  hexanal  NAD | H2O + NAD+ + Hexanal -> 2 H+ + Hexanoate (n-C6:0) + NADH | cytosol | 1.2.1.3, 1.2.1.36, 1.2.1.48 | WP_092504769.1 | -
Arabinose reductase | L-Arabinose + H+ + NADPH <-> NADP+ + L Arabinitol | cytosol | 1.1.1.2, 1.1.1.21 | WP_092502504.1 or WP_092505714.1 | -
FORAMD | H2O + Formamide -> Formate + Ammonium | cytosol | 3.5.1.49 | WP_092505356.1 | -
Gluconokinase | ATP + D Gluconate -> 6-Phospho-D-gluconate + ADP + H+ | cytosol | 2.7.1.12 | - | -
Inositol catabolic reactions  lumped | ATP + 2-Inosose -> ADP + Dihydroxyacetone phosphate + 2 H+ + Malonate semialdehyde | cytosol | - | - | -
B phosphoglucomutase | Beta D glucose 6 phosphate <-> Beta D Glucose 1 phosphate | cytosol | 5.4.2.6 | - | -
Tartrate decarboxylase | H+ + L-tartrate -> CO2 + (R)-Glycerate | cytosol | 4.1.1.73 | WP_092504372.1 | -

Subsystem: Carbohydrates and related molecules